Organism: Moraxella macacae 0408225. Proteins placed by automatic annotation (unreviewed entries).

Member: aconitate hydratase (EC 4.2.1.3); 2-methylisocitrate dehydratase (EC 4.2.1.99). Genes: MOMA_07296 (L2F5K9)
  citrate = D-threo-isocitrate [RHEA:10336]
  (2S,3R)-3-hydroxybutane-1,2,3-tricarboxylate = 2-methyl-cis-aconitate + H2O [RHEA:17941]

Pathway: propanoate degradation (organic acid metabolism) in Moraxella macacae 0408225.
